Organism: Roseitalea porphyridii. Proteins placed by automatic annotation (unreviewed entries).

Sub-pathway: L-serine from 3-phospho-D-glycerate
Step 1 of 3: phosphoglycerate dehydrogenase (EC 1.1.1.95); 2-oxoglutarate reductase (EC 1.1.1.399). Genes: E0E05_14290 (A0A4P6V4F4)
  (2R)-3-phosphoglycerate + NAD(+) = 3-phosphooxypyruvate + NADH + H(+) [RHEA:12641]
  (R)-2-hydroxyglutarate + NAD(+) = 2-oxoglutarate + NADH + H(+) [RHEA:49612]
Step 2 of 3: phosphoserine transaminase (EC 2.6.1.52). Genes: E0E05_14295 (A0A4P6V519)
  O-phospho-L-serine + 2-oxoglutarate = 3-phosphooxypyruvate + L-glutamate [RHEA:14329]
Step 3 of 3: phosphoserine phosphatase (EC 3.1.3.3). Genes: serB (E0E05_13005, A0A4P6V234)
  O-phospho-D-serine + H2O = D-serine + phosphate [RHEA:24873]
  O-phospho-L-serine + H2O = L-serine + phosphate [RHEA:21208]

Pathway: L-serine biosynthesis (amino-acid biosynthesis) in Roseitalea porphyridii.
